Reactions with no subsystem in Saccharomyces cerevisiae S288C (part 14 of 21)
Subsystem of PanModelwithfullOG (Yeast-Species-GEMs, pan), a genome-scale metabolic model of Saccharomyces cerevisiae S288C. It holds 2502 reactions and 2359 genes.

1536. IPC synthase (PI (1-18:1, 2-16:1) ceramide-4 (C24)) (r_3495), EC 2.-.-.-
   ceramide-4 (C24) [Golgi] + 1-phosphatidyl-1D-myo-inositol (1-18:1, 2-16:1) [Golgi membrane] -> inositol-P-ceramide D (C24) [Golgi] + diglyceride (1-18:1, 2-16:1) [Golgi membrane]
   Genes: KEI1 [YDR367W] and AUR1 [YKL004W]

1537. IPC synthase (PI (1-18:1, 2-16:1) ceramide-4 (C26)) (r_3503), EC 2.-.-.-
   ceramide-4 (C26) [Golgi] + 1-phosphatidyl-1D-myo-inositol (1-18:1, 2-16:1) [Golgi membrane] -> inositol-P-ceramide D (C26) [Golgi] + diglyceride (1-18:1, 2-16:1) [Golgi membrane]
   Genes: KEI1 [YDR367W] and AUR1 [YKL004W]

1538. 1-phosphatidyl-1D-myo-inositol (1-18:1, 2-16:1) transport, ER membrane-vacuolar membrane (r_3840)
   1-phosphatidyl-1D-myo-inositol (1-18:1, 2-16:1) [endoplasmic reticulum membrane] <-> 1-phosphatidyl-1D-myo-inositol (1-18:1, 2-16:1) [vacuolar membrane]

1539. 1-phosphatidyl-1D-myo-inositol (1-18:1, 2-16:1) transport, ER membrane-cell envelope (r_3872)
   1-phosphatidyl-1D-myo-inositol (1-18:1, 2-16:1) [endoplasmic reticulum membrane] <-> 1-phosphatidyl-1D-myo-inositol (1-18:1, 2-16:1) [cell envelope]

1540. 1-phosphatidyl-1D-myo-inositol (1-18:1, 2-16:1) transport, ER membrane-nucleus (r_3932)
   1-phosphatidyl-1D-myo-inositol (1-18:1, 2-16:1) [endoplasmic reticulum membrane] <-> 1-phosphatidyl-1D-myo-inositol (1-18:1, 2-16:1) [nucleus]

1541. 1-phosphatidyl-1D-myo-inositol (1-16:0, 2-18:1) transport, cytoplasm-ER membrane (r_3566)
   1-phosphatidyl-1D-myo-inositol (1-16:0, 2-18:1) [cytoplasm] <-> 1-phosphatidyl-1D-myo-inositol (1-16:0, 2-18:1) [endoplasmic reticulum membrane]

1542. 1-phosphatidyl-1D-myo-inositol (1-16:0, 2-18:1) transport, ER membrane-Golgi membrane (r_3809)
   1-phosphatidyl-1D-myo-inositol (1-16:0, 2-18:1) [endoplasmic reticulum membrane] <-> 1-phosphatidyl-1D-myo-inositol (1-16:0, 2-18:1) [Golgi membrane]

1543. IPC synthase (PI (1-16:0, 2-18:1) ceramide-1 (C24)) (r_3432), EC 2.-.-.-
   ceramide-1 (C24) [Golgi] + 1-phosphatidyl-1D-myo-inositol (1-16:0, 2-18:1) [Golgi membrane] -> inositol-P-ceramide A (C24) [Golgi] + diglyceride (1-16:0, 2-18:1) [Golgi membrane]
   Genes: KEI1 [YDR367W] and AUR1 [YKL004W]

1544. IPC synthase (PI (1-16:0, 2-18:1) ceramide-1 (C26)) (r_3440), EC 2.-.-.-
   ceramide-1 (C26) [Golgi] + 1-phosphatidyl-1D-myo-inositol (1-16:0, 2-18:1) [Golgi membrane] -> inositol-P-ceramide A (C26) [Golgi] + diglyceride (1-16:0, 2-18:1) [Golgi membrane]
   Genes: KEI1 [YDR367W] and AUR1 [YKL004W]

1545. IPC synthase (PI (1-16:0, 2-18:1) ceramide-2 (C24)) (r_3464), EC 2.-.-.-
   ceramide-2 (C24) [Golgi] + 1-phosphatidyl-1D-myo-inositol (1-16:0, 2-18:1) [Golgi membrane] -> inositol-P-ceramide B (C24) [Golgi] + diglyceride (1-16:0, 2-18:1) [Golgi membrane]
   Genes: KEI1 [YDR367W] and AUR1 [YKL004W]

1546. IPC synthase (PI (1-16:0, 2-18:1) ceramide-2 (C26)) (r_3472), EC 2.-.-.-
   ceramide-2 (C26) [Golgi] + 1-phosphatidyl-1D-myo-inositol (1-16:0, 2-18:1) [Golgi membrane] -> inositol-P-ceramide B (C26) [Golgi] + diglyceride (1-16:0, 2-18:1) [Golgi membrane]
   Genes: KEI1 [YDR367W] and AUR1 [YKL004W]

1547. IPC synthase (PI (1-16:0, 2-18:1) ceramide-4 (C24)) (r_3496), EC 2.-.-.-
   ceramide-4 (C24) [Golgi] + 1-phosphatidyl-1D-myo-inositol (1-16:0, 2-18:1) [Golgi membrane] -> inositol-P-ceramide D (C24) [Golgi] + diglyceride (1-16:0, 2-18:1) [Golgi membrane]
   Genes: KEI1 [YDR367W] and AUR1 [YKL004W]

1548. IPC synthase (PI (1-16:0, 2-18:1) ceramide-4 (C26)) (r_3504), EC 2.-.-.-
   ceramide-4 (C26) [Golgi] + 1-phosphatidyl-1D-myo-inositol (1-16:0, 2-18:1) [Golgi membrane] -> inositol-P-ceramide D (C26) [Golgi] + diglyceride (1-16:0, 2-18:1) [Golgi membrane]
   Genes: KEI1 [YDR367W] and AUR1 [YKL004W]

1549. 1-phosphatidyl-1D-myo-inositol (1-16:0, 2-18:1) transport, ER membrane-vacuolar membrane (r_3841)
   1-phosphatidyl-1D-myo-inositol (1-16:0, 2-18:1) [endoplasmic reticulum membrane] <-> 1-phosphatidyl-1D-myo-inositol (1-16:0, 2-18:1) [vacuolar membrane]

1550. 1-phosphatidyl-1D-myo-inositol (1-16:0, 2-18:1) transport, ER membrane-cell envelope (r_3873)
   1-phosphatidyl-1D-myo-inositol (1-16:0, 2-18:1) [endoplasmic reticulum membrane] <-> 1-phosphatidyl-1D-myo-inositol (1-16:0, 2-18:1) [cell envelope]

1551. 1-phosphatidyl-1D-myo-inositol (1-16:0, 2-18:1) transport, ER membrane-nucleus (r_3933)
   1-phosphatidyl-1D-myo-inositol (1-16:0, 2-18:1) [endoplasmic reticulum membrane] <-> 1-phosphatidyl-1D-myo-inositol (1-16:0, 2-18:1) [nucleus]

1552. 1-phosphatidyl-1D-myo-inositol (1-16:1, 2-18:1) transport, cytoplasm-ER membrane (r_3567)
   1-phosphatidyl-1D-myo-inositol (1-16:1, 2-18:1) [cytoplasm] <-> 1-phosphatidyl-1D-myo-inositol (1-16:1, 2-18:1) [endoplasmic reticulum membrane]

1553. 1-phosphatidyl-1D-myo-inositol (1-16:1, 2-18:1) transport, ER membrane-Golgi membrane (r_3810)
   1-phosphatidyl-1D-myo-inositol (1-16:1, 2-18:1) [endoplasmic reticulum membrane] <-> 1-phosphatidyl-1D-myo-inositol (1-16:1, 2-18:1) [Golgi membrane]

1554. IPC synthase (PI (1-16:1, 2-18:1) ceramide-1 (C24)) (r_3433), EC 2.-.-.-
   ceramide-1 (C24) [Golgi] + 1-phosphatidyl-1D-myo-inositol (1-16:1, 2-18:1) [Golgi membrane] -> inositol-P-ceramide A (C24) [Golgi] + diglyceride (1-16:1, 2-18:1) [Golgi membrane]
   Genes: KEI1 [YDR367W] and AUR1 [YKL004W]

1555. IPC synthase (PI (1-16:1, 2-18:1) ceramide-1 (C26)) (r_3441), EC 2.-.-.-
   ceramide-1 (C26) [Golgi] + 1-phosphatidyl-1D-myo-inositol (1-16:1, 2-18:1) [Golgi membrane] -> inositol-P-ceramide A (C26) [Golgi] + diglyceride (1-16:1, 2-18:1) [Golgi membrane]
   Genes: KEI1 [YDR367W] and AUR1 [YKL004W]

1556. IPC synthase (PI (1-16:1, 2-18:1) ceramide-2 (C24)) (r_3465), EC 2.-.-.-
   ceramide-2 (C24) [Golgi] + 1-phosphatidyl-1D-myo-inositol (1-16:1, 2-18:1) [Golgi membrane] -> inositol-P-ceramide B (C24) [Golgi] + diglyceride (1-16:1, 2-18:1) [Golgi membrane]
   Genes: KEI1 [YDR367W] and AUR1 [YKL004W]

1557. IPC synthase (PI (1-16:1, 2-18:1) ceramide-2 (C26)) (r_3473), EC 2.-.-.-
   ceramide-2 (C26) [Golgi] + 1-phosphatidyl-1D-myo-inositol (1-16:1, 2-18:1) [Golgi membrane] -> inositol-P-ceramide B (C26) [Golgi] + diglyceride (1-16:1, 2-18:1) [Golgi membrane]
   Genes: KEI1 [YDR367W] and AUR1 [YKL004W]

1558. IPC synthase (PI (1-16:1, 2-18:1) ceramide-4 (C24)) (r_3497), EC 2.-.-.-
   ceramide-4 (C24) [Golgi] + 1-phosphatidyl-1D-myo-inositol (1-16:1, 2-18:1) [Golgi membrane] -> inositol-P-ceramide D (C24) [Golgi] + diglyceride (1-16:1, 2-18:1) [Golgi membrane]
   Genes: KEI1 [YDR367W] and AUR1 [YKL004W]

1559. IPC synthase (PI (1-16:1, 2-18:1) ceramide-4 (C26)) (r_3505), EC 2.-.-.-
   ceramide-4 (C26) [Golgi] + 1-phosphatidyl-1D-myo-inositol (1-16:1, 2-18:1) [Golgi membrane] -> inositol-P-ceramide D (C26) [Golgi] + diglyceride (1-16:1, 2-18:1) [Golgi membrane]
   Genes: KEI1 [YDR367W] and AUR1 [YKL004W]

1560. 1-phosphatidyl-1D-myo-inositol (1-16:1, 2-18:1) transport, ER membrane-vacuolar membrane (r_3842)
   1-phosphatidyl-1D-myo-inositol (1-16:1, 2-18:1) [endoplasmic reticulum membrane] <-> 1-phosphatidyl-1D-myo-inositol (1-16:1, 2-18:1) [vacuolar membrane]

1561. 1-phosphatidyl-1D-myo-inositol (1-16:1, 2-18:1) transport, ER membrane-cell envelope (r_3874)
   1-phosphatidyl-1D-myo-inositol (1-16:1, 2-18:1) [endoplasmic reticulum membrane] <-> 1-phosphatidyl-1D-myo-inositol (1-16:1, 2-18:1) [cell envelope]

1562. 1-phosphatidyl-1D-myo-inositol (1-16:1, 2-18:1) transport, ER membrane-nucleus (r_3934)
   1-phosphatidyl-1D-myo-inositol (1-16:1, 2-18:1) [endoplasmic reticulum membrane] <-> 1-phosphatidyl-1D-myo-inositol (1-16:1, 2-18:1) [nucleus]

1563. 1-phosphatidyl-1D-myo-inositol (1-18:1, 2-18:1) transport, cytoplasm-ER membrane (r_3569)
   1-phosphatidyl-1D-myo-inositol (1-18:1, 2-18:1) [cytoplasm] <-> 1-phosphatidyl-1D-myo-inositol (1-18:1, 2-18:1) [endoplasmic reticulum membrane]

1564. 1-phosphatidyl-1D-myo-inositol (1-18:1, 2-18:1) transport, ER membrane-Golgi membrane (r_3812)
   1-phosphatidyl-1D-myo-inositol (1-18:1, 2-18:1) [endoplasmic reticulum membrane] <-> 1-phosphatidyl-1D-myo-inositol (1-18:1, 2-18:1) [Golgi membrane]

1565. IPC synthase (PI (1-18:1, 2-18:1) ceramide-1 (C24)) (r_3435), EC 2.-.-.-
   ceramide-1 (C24) [Golgi] + 1-phosphatidyl-1D-myo-inositol (1-18:1, 2-18:1) [Golgi membrane] -> inositol-P-ceramide A (C24) [Golgi] + diglyceride (1-18:1, 2-18:1) [Golgi membrane]
   Genes: KEI1 [YDR367W] and AUR1 [YKL004W]

1566. IPC synthase (PI (1-18:1, 2-18:1) ceramide-1 (C26)) (r_3443), EC 2.-.-.-
   ceramide-1 (C26) [Golgi] + 1-phosphatidyl-1D-myo-inositol (1-18:1, 2-18:1) [Golgi membrane] -> inositol-P-ceramide A (C26) [Golgi] + diglyceride (1-18:1, 2-18:1) [Golgi membrane]
   Genes: KEI1 [YDR367W] and AUR1 [YKL004W]

1567. IPC synthase (PI (1-18:1, 2-18:1) ceramide-2 (C24)) (r_3467), EC 2.-.-.-
   ceramide-2 (C24) [Golgi] + 1-phosphatidyl-1D-myo-inositol (1-18:1, 2-18:1) [Golgi membrane] -> inositol-P-ceramide B (C24) [Golgi] + diglyceride (1-18:1, 2-18:1) [Golgi membrane]
   Genes: KEI1 [YDR367W] and AUR1 [YKL004W]

1568. IPC synthase (PI (1-18:1, 2-18:1) ceramide-2 (C26)) (r_3475), EC 2.-.-.-
   ceramide-2 (C26) [Golgi] + 1-phosphatidyl-1D-myo-inositol (1-18:1, 2-18:1) [Golgi membrane] -> inositol-P-ceramide B (C26) [Golgi] + diglyceride (1-18:1, 2-18:1) [Golgi membrane]
   Genes: KEI1 [YDR367W] and AUR1 [YKL004W]

1569. IPC synthase (PI (1-18:1, 2-18:1) ceramide-4 (C24)) (r_3499), EC 2.-.-.-
   ceramide-4 (C24) [Golgi] + 1-phosphatidyl-1D-myo-inositol (1-18:1, 2-18:1) [Golgi membrane] -> inositol-P-ceramide D (C24) [Golgi] + diglyceride (1-18:1, 2-18:1) [Golgi membrane]
   Genes: KEI1 [YDR367W] and AUR1 [YKL004W]

1570. IPC synthase (PI (1-18:1, 2-18:1) ceramide-4 (C26)) (r_3507), EC 2.-.-.-
   ceramide-4 (C26) [Golgi] + 1-phosphatidyl-1D-myo-inositol (1-18:1, 2-18:1) [Golgi membrane] -> inositol-P-ceramide D (C26) [Golgi] + diglyceride (1-18:1, 2-18:1) [Golgi membrane]
   Genes: KEI1 [YDR367W] and AUR1 [YKL004W]

1571. 1-phosphatidyl-1D-myo-inositol (1-18:1, 2-18:1) transport, ER membrane-vacuolar membrane (r_3844)
   1-phosphatidyl-1D-myo-inositol (1-18:1, 2-18:1) [endoplasmic reticulum membrane] <-> 1-phosphatidyl-1D-myo-inositol (1-18:1, 2-18:1) [vacuolar membrane]

1572. 1-phosphatidyl-1D-myo-inositol (1-18:1, 2-18:1) transport, ER membrane-cell envelope (r_3876)
   1-phosphatidyl-1D-myo-inositol (1-18:1, 2-18:1) [endoplasmic reticulum membrane] <-> 1-phosphatidyl-1D-myo-inositol (1-18:1, 2-18:1) [cell envelope]

1573. 1-phosphatidyl-1D-myo-inositol (1-18:1, 2-18:1) transport, ER membrane-nucleus (r_3936)
   1-phosphatidyl-1D-myo-inositol (1-18:1, 2-18:1) [endoplasmic reticulum membrane] <-> 1-phosphatidyl-1D-myo-inositol (1-18:1, 2-18:1) [nucleus]

1574. lauroyl-CoA transport, cytoplasm-lipid particle (r_3575)
   lauroyl-CoA [cytoplasm] <-> lauroyl-CoA [lipid particle]

1575. myristoyl-CoA transport, cytoplasm-lipid particle (r_3576)
   myristoyl-CoA [cytoplasm] <-> myristoyl-CoA [lipid particle]

1576. palmitoyl-CoA transport, cytoplasm-lipid particle (r_3577)
   palmitoyl-CoA [cytoplasm] <-> palmitoyl-CoA [lipid particle]
   MetaNetX MNXR103046

1577. palmitoleoyl-CoA transport, cytoplasm-lipid particle (r_3578)
   palmitoleoyl-CoA(4-) [cytoplasm] <-> palmitoleoyl-CoA(4-) [lipid particle]

1578. stearoyl-CoA transport, cytoplasm-lipid particle (r_3579)
   stearoyl-CoA [cytoplasm] <-> stearoyl-CoA [lipid particle]
   MetaNetX MNXR104598

1579. oleoyl-CoA transport, cytoplasm-lipid particle (r_3580)
   oleoyl-CoA [cytoplasm] <-> oleoyl-CoA [lipid particle]
   MetaNetX MNXR128426

1580. glycerol 3-phosphate transport, cytoplasm-lipid particle (r_3581)
   glycerol 3-phosphate [cytoplasm] <-> glycerol 3-phosphate [lipid particle]
   MetaNetX MNXR100308

1581. NADPH transport, cytoplasm-lipid particle (r_3583)
   NADPH [cytoplasm] <-> NADPH [lipid particle]
   MetaNetX MNXR101894

1582. ATP transport, cytoplasm-lipid particle (r_3585)
   ATP [cytoplasm] <-> ATP [lipid particle]
   MetaNetX MNXR96140

1583. AMP transport, cytoplasm-lipid particle (r_3586)
   AMP [cytoplasm] <-> AMP [lipid particle]
   MetaNetX MNXR95830

1584. diphosphate transport, cytoplasm-lipid particle (r_3587)
   diphosphate [cytoplasm] <-> diphosphate [lipid particle]
   MetaNetX MNXR103112

1585. H2O transport, cytoplasm-lipid particle (r_3596)
   H2O [cytoplasm] <-> H2O [lipid particle]
   MetaNetX MNXR98641

1586. ATP transport, cytoplasm-cell envelope (r_3601)
   ATP [cytoplasm] <-> ATP [cell envelope]
   MetaNetX MNXR96140

1587. ADP transport, cytoplasm-cell envelope (r_3602)
   ADP [cytoplasm] <-> ADP [cell envelope]
   MetaNetX MNXR95484

1588. H+ transport, cytoplasm-cell envelope (r_3603)
   H+ [cytoplasm] <-> H+ [cell envelope]
   MetaNetX MNXR100765

1589. H2O transport, cytoplasm-cell envelope (r_3604)
   H2O [cytoplasm] <-> H2O [cell envelope]
   Genes: AQY2 [YLL052C] or YLL053C or AQY1 [YPR192W]
   MetaNetX MNXR98641

1590. phosphate transport, cytoplasm-cell envelope (r_3605)
   phosphate [cytoplasm] <-> phosphate [cell envelope]
   Genes: Brettanomyces_anomalus@Seq_4350 or PHO87 [YCR037C] or PHO84 [YML123C] or yHAB143_Kazachstania_siamensis@Seq_4423 or yHAB155_Kazachstania_spencerorum@Seq_1192 or yHAB155_Kazachstania_spencerorum@Seq_4105 or yHMPu5000026137_Ambrosiozyma_ambrosiae@Seq_1465 or yHMPu5000034631_Martiniozyma_abiesophila@Seq_11763 or yHMPu5000035650_Trigonopsis_variabilis@Seq_3738
   MetaNetX MNXR102871

1591. icosanoyl-CoA transport, cell envelope-cytoplasm (r_3612)
   icosanoyl-CoA [cell envelope] <-> icosanoyl-CoA [cytoplasm]

1592. icosanoyl-CoA transport, cytoplasm-ER membrane (r_3521)
   icosanoyl-CoA [cytoplasm] <-> icosanoyl-CoA [endoplasmic reticulum membrane]

1593. tetracosanoyl-CoA transport, cell envelope-cytoplasm (r_3614)
   tetracosanoyl-CoA [cell envelope] <-> tetracosanoyl-CoA [cytoplasm]
   MetaNetX MNXR137463

1594. tetracosanoyl-CoA transport (r_2063)
   tetracosanoyl-CoA [cytoplasm] <-> tetracosanoyl-CoA [endoplasmic reticulum]
   MetaNetX MNXR137463

1595. tetracosanoyl-CoA transport, cytoplasm-ER membrane (r_3523)
   tetracosanoyl-CoA [cytoplasm] <-> tetracosanoyl-CoA [endoplasmic reticulum membrane]
   MetaNetX MNXR137463

1596. fatty-acid--CoA ligase (lignoceric acid), ER membrane (r_2214)
   CoA + ATP + lignoceric acid <-> tetracosanoyl-CoA + AMP + diphosphate  (endoplasmic reticulum membrane)
   Genes: FAT1 [YBR041W]
   MetaNetX MNXR126665

1597. tetracosanoyl-CoA transport, lipid particle-cytoplasm (r_3599)
   tetracosanoyl-CoA [lipid particle] <-> tetracosanoyl-CoA [cytoplasm]
   MetaNetX MNXR137463

1598. hexacosanoyl-CoA transport, cell envelope-cytoplasm (r_3615)
   hexacosanoyl-CoA [cell envelope] <-> hexacosanoyl-CoA [cytoplasm]
   MetaNetX MNXR124347

1599. hexacosanoyl-CoA transport (r_1833)
   hexacosanoyl-CoA [cytoplasm] <-> hexacosanoyl-CoA [endoplasmic reticulum]
   MetaNetX MNXR124347

1600. hexacosanoyl-CoA transport, cytoplasm-ER membrane (r_3524)
   hexacosanoyl-CoA [cytoplasm] <-> hexacosanoyl-CoA [endoplasmic reticulum membrane]
   MetaNetX MNXR124347

1601. fatty-acid--CoA ligase (cerotic acid), ER membrane (r_2215)
   CoA + ATP + cerotic acid <-> hexacosanoyl-CoA + AMP + diphosphate  (endoplasmic reticulum membrane)
   Genes: FAT1 [YBR041W]
   MetaNetX MNXR128076

1602. hexacosanoyl-CoA transport, lipid particle-cytoplasm (r_3600)
   hexacosanoyl-CoA [lipid particle] <-> hexacosanoyl-CoA [cytoplasm]
   MetaNetX MNXR124347

1603. 1-phosphatidyl-1D-myo-inositol 4,5-bisphosphate (1-16:0, 2-16:1) transport, cell envelope-cytoplasm (r_3616)
   1-phosphatidyl-1D-myo-inositol 4,5-bisphosphate (1-16:0, 2-16:1) [cell envelope] <-> 1-phosphatidyl-1D-myo-inositol 4,5-bisphosphate (1-16:0, 2-16:1) [cytoplasm]

1604. 1-phosphatidyl-1D-myo-inositol 4,5-bisphosphate (1-16:0, 2-16:1) transport, nucleus-cytoplasm (r_3632)
   1-phosphatidyl-1D-myo-inositol 4,5-bisphosphate (1-16:0, 2-16:1) [nucleus] <-> 1-phosphatidyl-1D-myo-inositol 4,5-bisphosphate (1-16:0, 2-16:1) [cytoplasm]

1605. 1-phosphatidyl-1D-myo-inositol 4,5-bisphosphate (1-16:1, 2-16:1) transport, cell envelope-cytoplasm (r_3617)
   1-phosphatidyl-1D-myo-inositol 4,5-bisphosphate (1-16:1, 2-16:1) [cell envelope] <-> 1-phosphatidyl-1D-myo-inositol 4,5-bisphosphate (1-16:1, 2-16:1) [cytoplasm]

1606. 1-phosphatidyl-1D-myo-inositol 4,5-bisphosphate (1-16:1, 2-16:1) transport, nucleus-cytoplasm (r_3633)
   1-phosphatidyl-1D-myo-inositol 4,5-bisphosphate (1-16:1, 2-16:1) [nucleus] <-> 1-phosphatidyl-1D-myo-inositol 4,5-bisphosphate (1-16:1, 2-16:1) [cytoplasm]

1607. 1-phosphatidyl-1D-myo-inositol 4,5-bisphosphate (1-18:0, 2-16:1) transport, cell envelope-cytoplasm (r_3618)
   1-phosphatidyl-1D-myo-inositol 4,5-bisphosphate (1-18:0, 2-16:1) [cell envelope] <-> 1-phosphatidyl-1D-myo-inositol 4,5-bisphosphate (1-18:0, 2-16:1) [cytoplasm]

1608. 1-phosphatidyl-1D-myo-inositol 4,5-bisphosphate (1-18:0, 2-16:1) transport, nucleus-cytoplasm (r_3634)
   1-phosphatidyl-1D-myo-inositol 4,5-bisphosphate (1-18:0, 2-16:1) [nucleus] <-> 1-phosphatidyl-1D-myo-inositol 4,5-bisphosphate (1-18:0, 2-16:1) [cytoplasm]

1609. 1-phosphatidyl-1D-myo-inositol 4,5-bisphosphate (1-18:1, 2-16:1) transport, cell envelope-cytoplasm (r_3619)
   1-phosphatidyl-1D-myo-inositol 4,5-bisphosphate (1-18:1, 2-16:1) [cell envelope] <-> 1-phosphatidyl-1D-myo-inositol 4,5-bisphosphate (1-18:1, 2-16:1) [cytoplasm]

1610. 1-phosphatidyl-1D-myo-inositol 4,5-bisphosphate (1-18:1, 2-16:1) transport, nucleus-cytoplasm (r_3635)
   1-phosphatidyl-1D-myo-inositol 4,5-bisphosphate (1-18:1, 2-16:1) [nucleus] <-> 1-phosphatidyl-1D-myo-inositol 4,5-bisphosphate (1-18:1, 2-16:1) [cytoplasm]

1611. 1-phosphatidyl-1D-myo-inositol 4,5-bisphosphate (1-16:0, 2-18:1) transport, cell envelope-cytoplasm (r_3620)
   1-phosphatidyl-1D-myo-inositol 4,5-bisphosphate (1-16:0, 2-18:1) [cell envelope] <-> 1-phosphatidyl-1D-myo-inositol 4,5-bisphosphate (1-16:0, 2-18:1) [cytoplasm]

1612. 1-phosphatidyl-1D-myo-inositol 4,5-bisphosphate (1-16:0, 2-18:1) transport, nucleus-cytoplasm (r_3636)
   1-phosphatidyl-1D-myo-inositol 4,5-bisphosphate (1-16:0, 2-18:1) [nucleus] <-> 1-phosphatidyl-1D-myo-inositol 4,5-bisphosphate (1-16:0, 2-18:1) [cytoplasm]

1613. 1-phosphatidyl-1D-myo-inositol 4,5-bisphosphate (1-16:1, 2-18:1) transport, cell envelope-cytoplasm (r_3621)
   1-phosphatidyl-1D-myo-inositol 4,5-bisphosphate (1-16:1, 2-18:1) [cell envelope] <-> 1-phosphatidyl-1D-myo-inositol 4,5-bisphosphate (1-16:1, 2-18:1) [cytoplasm]

1614. 1-phosphatidyl-1D-myo-inositol 4,5-bisphosphate (1-16:1, 2-18:1) transport, nucleus-cytoplasm (r_3637)
   1-phosphatidyl-1D-myo-inositol 4,5-bisphosphate (1-16:1, 2-18:1) [nucleus] <-> 1-phosphatidyl-1D-myo-inositol 4,5-bisphosphate (1-16:1, 2-18:1) [cytoplasm]

1615. 1-phosphatidyl-1D-myo-inositol 4,5-bisphosphate (1-18:0, 2-18:1) transport, cell envelope-cytoplasm (r_3622)
   1-phosphatidyl-1D-myo-inositol 4,5-bisphosphate (1-18:0, 2-18:1) [cell envelope] <-> 1-phosphatidyl-1D-myo-inositol 4,5-bisphosphate (1-18:0, 2-18:1) [cytoplasm]

1616. 1-phosphatidyl-1D-myo-inositol 4,5-bisphosphate (1-18:0, 2-18:1) transport, nucleus-cytoplasm (r_3638)
   1-phosphatidyl-1D-myo-inositol 4,5-bisphosphate (1-18:0, 2-18:1) [nucleus] <-> 1-phosphatidyl-1D-myo-inositol 4,5-bisphosphate (1-18:0, 2-18:1) [cytoplasm]

1617. 1-phosphatidyl-1D-myo-inositol 4,5-bisphosphate (1-18:1, 2-18:1) transport, cell envelope-cytoplasm (r_3623)
   1-phosphatidyl-1D-myo-inositol 4,5-bisphosphate (1-18:1, 2-18:1) [cell envelope] <-> 1-phosphatidyl-1D-myo-inositol 4,5-bisphosphate (1-18:1, 2-18:1) [cytoplasm]

1618. 1-phosphatidyl-1D-myo-inositol 4,5-bisphosphate (1-18:1, 2-18:1) transport, nucleus-cytoplasm (r_3639)
   1-phosphatidyl-1D-myo-inositol 4,5-bisphosphate (1-18:1, 2-18:1) [nucleus] <-> 1-phosphatidyl-1D-myo-inositol 4,5-bisphosphate (1-18:1, 2-18:1) [cytoplasm]

1619. 1-phosphatidyl-1D-myo-inositol 4-phosphate (1-16:0, 2-16:1) transport, cell envelope-cytoplasm (r_3624)
   1-phosphatidyl-1D-myo-inositol 4-phosphate (1-16:0, 2-16:1) [cell envelope] <-> 1-phosphatidyl-1D-myo-inositol 4-phosphate (1-16:0, 2-16:1) [cytoplasm]

1620. 1-phosphatidyl-1D-myo-inositol 4-phosphate (1-16:1, 2-16:1) transport, cell envelope-cytoplasm (r_3625)
   1-phosphatidyl-1D-myo-inositol 4-phosphate (1-16:1, 2-16:1) [cell envelope] <-> 1-phosphatidyl-1D-myo-inositol 4-phosphate (1-16:1, 2-16:1) [cytoplasm]

1621. 1-phosphatidyl-1D-myo-inositol 4-phosphate (1-18:0, 2-16:1) transport, cell envelope-cytoplasm (r_3626)
   1-phosphatidyl-1D-myo-inositol 4-phosphate (1-18:0, 2-16:1) [cell envelope] <-> 1-phosphatidyl-1D-myo-inositol 4-phosphate (1-18:0, 2-16:1) [cytoplasm]

1622. 1-phosphatidyl-1D-myo-inositol 4-phosphate (1-18:1, 2-16:1) transport, cell envelope-cytoplasm (r_3627)
   1-phosphatidyl-1D-myo-inositol 4-phosphate (1-18:1, 2-16:1) [cell envelope] <-> 1-phosphatidyl-1D-myo-inositol 4-phosphate (1-18:1, 2-16:1) [cytoplasm]

1623. 1-phosphatidyl-1D-myo-inositol 4-phosphate (1-16:0, 2-18:1) transport, cell envelope-cytoplasm (r_3628)
   1-phosphatidyl-1D-myo-inositol 4-phosphate (1-16:0, 2-18:1) [cell envelope] <-> 1-phosphatidyl-1D-myo-inositol 4-phosphate (1-16:0, 2-18:1) [cytoplasm]

1624. 1-phosphatidyl-1D-myo-inositol 4-phosphate (1-16:1, 2-18:1) transport, cell envelope-cytoplasm (r_3629)
   1-phosphatidyl-1D-myo-inositol 4-phosphate (1-16:1, 2-18:1) [cell envelope] <-> 1-phosphatidyl-1D-myo-inositol 4-phosphate (1-16:1, 2-18:1) [cytoplasm]

1625. 1-phosphatidyl-1D-myo-inositol 4-phosphate (1-18:0, 2-18:1) transport, cell envelope-cytoplasm (r_3630)
   1-phosphatidyl-1D-myo-inositol 4-phosphate (1-18:0, 2-18:1) [cell envelope] <-> 1-phosphatidyl-1D-myo-inositol 4-phosphate (1-18:0, 2-18:1) [cytoplasm]

1626. 1-phosphatidyl-1D-myo-inositol 4-phosphate (1-18:1, 2-18:1) transport, cell envelope-cytoplasm (r_3631)
   1-phosphatidyl-1D-myo-inositol 4-phosphate (1-18:1, 2-18:1) [cell envelope] <-> 1-phosphatidyl-1D-myo-inositol 4-phosphate (1-18:1, 2-18:1) [cytoplasm]

1627. diglyceride (1-16:0, 2-16:1) transport, nucleus-cytoplasm (r_3640)
   diglyceride (1-16:0, 2-16:1) [nucleus] <-> diglyceride (1-16:0, 2-16:1) [cytoplasm]

1628. diglyceride (1-16:0, 2-16:1) transport, cytoplasm-ER membrane (r_3554)
   diglyceride (1-16:0, 2-16:1) [cytoplasm] <-> diglyceride (1-16:0, 2-16:1) [endoplasmic reticulum membrane]

1629. diglyceride (1-16:0, 2-16:1) [endoplasmic reticulum membrane] SLIME rxn (r_4088)
   diglyceride (1-16:0, 2-16:1) [endoplasmic reticulum membrane] -> 0.568922 diglyceride backbone [endoplasmic reticulum membrane] + 0.256429 C16:0 chain [cytoplasm] + 0.254413 C16:1 chain [cytoplasm]
   Note: NOTES: pseudo-reaction part of the SLIMEr formalism (PR #112); units in mg/gDWh

1630. diglyceride transport (r_4058)
   diglyceride backbone [endoplasmic reticulum membrane] -> diglyceride backbone [cytoplasm]
   Note: NOTES: pseudo-reaction part of the SLIMEr formalism (PR #112); units in mg/gDWh

1631. diglyceride (1-16:0, 2-16:1) transport, cytoplasm-lipid particle (r_3588)
   diglyceride (1-16:0, 2-16:1) [cytoplasm] <-> diglyceride (1-16:0, 2-16:1) [lipid particle]

1632. diglyceride (1-16:0, 2-16:1) transport, mitochondrial membrane-cytoplasm (r_3672)
   diglyceride (1-16:0, 2-16:1) [mitochondrial membrane] <-> diglyceride (1-16:0, 2-16:1) [cytoplasm]

1633. diglyceride (1-16:1, 2-16:1) transport, nucleus-cytoplasm (r_3641)
   diglyceride (1-16:1, 2-16:1) [nucleus] <-> diglyceride (1-16:1, 2-16:1) [cytoplasm]

1634. diglyceride (1-16:1, 2-16:1) transport, cytoplasm-ER membrane (r_3555)
   diglyceride (1-16:1, 2-16:1) [cytoplasm] <-> diglyceride (1-16:1, 2-16:1) [endoplasmic reticulum membrane]

1635. diglyceride (1-16:1, 2-16:1) [endoplasmic reticulum membrane] SLIME rxn (r_4090)
   diglyceride (1-16:1, 2-16:1) [endoplasmic reticulum membrane] -> 0.56489 diglyceride backbone [endoplasmic reticulum membrane] + 0.508826 C16:1 chain [cytoplasm]
   Note: NOTES: pseudo-reaction part of the SLIMEr formalism (PR #112); units in mg/gDWh

1636. diglyceride (1-16:1, 2-16:1) transport, cytoplasm-lipid particle (r_3589)
   diglyceride (1-16:1, 2-16:1) [cytoplasm] <-> diglyceride (1-16:1, 2-16:1) [lipid particle]

1637. diglyceride (1-16:1, 2-16:1) transport, mitochondrial membrane-cytoplasm (r_3673)
   diglyceride (1-16:1, 2-16:1) [mitochondrial membrane] <-> diglyceride (1-16:1, 2-16:1) [cytoplasm]

1638. diglyceride (1-18:0, 2-16:1) transport, nucleus-cytoplasm (r_3642)
   diglyceride (1-18:0, 2-16:1) [nucleus] <-> diglyceride (1-18:0, 2-16:1) [cytoplasm]

1639. diglyceride (1-18:0, 2-16:1) transport, cytoplasm-ER membrane (r_3556)
   diglyceride (1-18:0, 2-16:1) [cytoplasm] <-> diglyceride (1-18:0, 2-16:1) [endoplasmic reticulum membrane]

1640. diglyceride (1-18:0, 2-16:1) [endoplasmic reticulum membrane] SLIME rxn (r_4092)
   diglyceride (1-18:0, 2-16:1) [endoplasmic reticulum membrane] -> 0.59496 diglyceride backbone [endoplasmic reticulum membrane] + 0.254413 C16:1 chain [cytoplasm] + 0.284483 C18:0 chain [cytoplasm]
   Note: NOTES: pseudo-reaction part of the SLIMEr formalism (PR #112); units in mg/gDWh

1641. diglyceride (1-18:0, 2-16:1) transport, cytoplasm-lipid particle (r_3590)
   diglyceride (1-18:0, 2-16:1) [cytoplasm] <-> diglyceride (1-18:0, 2-16:1) [lipid particle]

1642. diglyceride (1-18:0, 2-16:1) transport, mitochondrial membrane-cytoplasm (r_3674)
   diglyceride (1-18:0, 2-16:1) [mitochondrial membrane] <-> diglyceride (1-18:0, 2-16:1) [cytoplasm]

1643. diglyceride (1-18:1, 2-16:1) transport, nucleus-cytoplasm (r_3643)
   diglyceride (1-18:1, 2-16:1) [nucleus] <-> diglyceride (1-18:1, 2-16:1) [cytoplasm]

1644. diglyceride (1-18:1, 2-16:1) transport, cytoplasm-ER membrane (r_3557)
   diglyceride (1-18:1, 2-16:1) [cytoplasm] <-> diglyceride (1-18:1, 2-16:1) [endoplasmic reticulum membrane]

1645. diglyceride (1-18:1, 2-16:1) [endoplasmic reticulum membrane] SLIME rxn (r_4094)
   diglyceride (1-18:1, 2-16:1) [endoplasmic reticulum membrane] -> 0.592944 diglyceride backbone [endoplasmic reticulum membrane] + 0.254413 C16:1 chain [cytoplasm] + 0.282467 C18:1 chain [cytoplasm]
   Note: NOTES: pseudo-reaction part of the SLIMEr formalism (PR #112); units in mg/gDWh

1646. diglyceride (1-18:1, 2-16:1) transport, cytoplasm-lipid particle (r_3591)
   diglyceride (1-18:1, 2-16:1) [cytoplasm] <-> diglyceride (1-18:1, 2-16:1) [lipid particle]

1647. diglyceride (1-18:1, 2-16:1) transport, mitochondrial membrane-cytoplasm (r_3675)
   diglyceride (1-18:1, 2-16:1) [mitochondrial membrane] <-> diglyceride (1-18:1, 2-16:1) [cytoplasm]

1648. diglyceride (1-16:0, 2-18:1) transport, nucleus-cytoplasm (r_3644)
   diglyceride (1-16:0, 2-18:1) [nucleus] <-> diglyceride (1-16:0, 2-18:1) [cytoplasm]

1649. diglyceride (1-16:0, 2-18:1) transport, cytoplasm-ER membrane (r_3558)
   diglyceride (1-16:0, 2-18:1) [cytoplasm] <-> diglyceride (1-16:0, 2-18:1) [endoplasmic reticulum membrane]

1650. diglyceride (1-16:0, 2-18:1) [endoplasmic reticulum membrane] SLIME rxn (r_4089)
   diglyceride (1-16:0, 2-18:1) [endoplasmic reticulum membrane] -> 0.59496 diglyceride backbone [endoplasmic reticulum membrane] + 0.256429 C16:0 chain [cytoplasm] + 0.282467 C18:1 chain [cytoplasm]
   Note: NOTES: pseudo-reaction part of the SLIMEr formalism (PR #112); units in mg/gDWh

1651. diglyceride (1-16:0, 2-18:1) transport, cytoplasm-lipid particle (r_3592)
   diglyceride (1-16:0, 2-18:1) [cytoplasm] <-> diglyceride (1-16:0, 2-18:1) [lipid particle]

1652. diglyceride (1-16:0, 2-18:1) transport, mitochondrial membrane-cytoplasm (r_3676)
   diglyceride (1-16:0, 2-18:1) [mitochondrial membrane] <-> diglyceride (1-16:0, 2-18:1) [cytoplasm]

1653. diglyceride (1-16:1, 2-18:1) transport, nucleus-cytoplasm (r_3645)
   diglyceride (1-16:1, 2-18:1) [nucleus] <-> diglyceride (1-16:1, 2-18:1) [cytoplasm]

1654. diglyceride (1-16:1, 2-18:1) transport, cytoplasm-ER membrane (r_3559)
   diglyceride (1-16:1, 2-18:1) [cytoplasm] <-> diglyceride (1-16:1, 2-18:1) [endoplasmic reticulum membrane]

1655. diglyceride (1-16:1, 2-18:1) [endoplasmic reticulum membrane] SLIME rxn (r_4091)
   diglyceride (1-16:1, 2-18:1) [endoplasmic reticulum membrane] -> 0.592944 diglyceride backbone [endoplasmic reticulum membrane] + 0.254413 C16:1 chain [cytoplasm] + 0.282467 C18:1 chain [cytoplasm]
   Note: NOTES: pseudo-reaction part of the SLIMEr formalism (PR #112); units in mg/gDWh

1656. diglyceride (1-16:1, 2-18:1) transport, cytoplasm-lipid particle (r_3593)
   diglyceride (1-16:1, 2-18:1) [cytoplasm] <-> diglyceride (1-16:1, 2-18:1) [lipid particle]

1657. diglyceride (1-16:1, 2-18:1) transport, mitochondrial membrane-cytoplasm (r_3677)
   diglyceride (1-16:1, 2-18:1) [mitochondrial membrane] <-> diglyceride (1-16:1, 2-18:1) [cytoplasm]

1658. diglyceride (1-18:0, 2-18:1) transport, nucleus-cytoplasm (r_3646)
   diglyceride (1-18:0, 2-18:1) [nucleus] <-> diglyceride (1-18:0, 2-18:1) [cytoplasm]

1659. diglyceride (1-18:0, 2-18:1) transport, cytoplasm-ER membrane (r_3560)
   diglyceride (1-18:0, 2-18:1) [cytoplasm] <-> diglyceride (1-18:0, 2-18:1) [endoplasmic reticulum membrane]

1660. diglyceride (1-18:0, 2-18:1) [endoplasmic reticulum membrane] SLIME rxn (r_4093)
   diglyceride (1-18:0, 2-18:1) [endoplasmic reticulum membrane] -> 0.623014 diglyceride backbone [endoplasmic reticulum membrane] + 0.284483 C18:0 chain [cytoplasm] + 0.282467 C18:1 chain [cytoplasm]
   Note: NOTES: pseudo-reaction part of the SLIMEr formalism (PR #112); units in mg/gDWh

1661. diglyceride (1-18:0, 2-18:1) transport, cytoplasm-lipid particle (r_3594)
   diglyceride (1-18:0, 2-18:1) [cytoplasm] <-> diglyceride (1-18:0, 2-18:1) [lipid particle]

1662. diglyceride (1-18:1, 2-18:1) transport, nucleus-cytoplasm (r_3647)
   diglyceride (1-18:1, 2-18:1) [nucleus] <-> diglyceride (1-18:1, 2-18:1) [cytoplasm]

1663. diglyceride (1-18:1, 2-18:1) transport, cytoplasm-ER membrane (r_3561)
   diglyceride (1-18:1, 2-18:1) [cytoplasm] <-> diglyceride (1-18:1, 2-18:1) [endoplasmic reticulum membrane]

1664. diglyceride (1-18:1, 2-18:1) [endoplasmic reticulum membrane] SLIME rxn (r_4095)
   diglyceride (1-18:1, 2-18:1) [endoplasmic reticulum membrane] -> 0.620998 diglyceride backbone [endoplasmic reticulum membrane] + 0.564934 C18:1 chain [cytoplasm]
   Note: NOTES: pseudo-reaction part of the SLIMEr formalism (PR #112); units in mg/gDWh

1665. diglyceride (1-18:1, 2-18:1) transport, cytoplasm-lipid particle (r_3595)
   diglyceride (1-18:1, 2-18:1) [cytoplasm] <-> diglyceride (1-18:1, 2-18:1) [lipid particle]

1666. H2O transport, cytoplasm-vacuolar membrane (r_3648)
   H2O [cytoplasm] <-> H2O [vacuolar membrane]
   MetaNetX MNXR98641

1667. phosphate transport, cytoplasm-vacuolar membrane (r_3649)
   phosphate [cytoplasm] <-> phosphate [vacuolar membrane]
   Genes: PHO87 [YCR037C] or yHAB143_Kazachstania_siamensis@Seq_4423 or yHAB155_Kazachstania_spencerorum@Seq_1192 or yHAB155_Kazachstania_spencerorum@Seq_4105 or yHMPu5000035650_Trigonopsis_variabilis@Seq_3738
   MetaNetX MNXR102871

1668. H+ transport, cytoplasm-vacuolar membrane (r_3650)
   H+ [cytoplasm] <-> H+ [vacuolar membrane]
   MetaNetX MNXR100765

1669. ATP transport, cytoplasm-vacuolar membrane (r_3651)
   ATP [cytoplasm] <-> ATP [vacuolar membrane]
   MetaNetX MNXR96140

1670. ADP transport, cytoplasm-vacuolar membrane (r_3652)
   ADP [cytoplasm] <-> ADP [vacuolar membrane]
   MetaNetX MNXR95484

1671. carbon dioxide transport, cytoplasm-vacuolar membrane (r_3653)
   CO2 [cytoplasm] <-> CO2 [vacuolar membrane]
   MetaNetX MNXR96810

1672. 1-phosphatidyl-1D-myo-inositol 3,5-bisphosphate (1-16:0, 2-16:1) transport, vacuolar membrane-cytoplasm (r_3654)
   1-phosphatidyl-1D-myo-inositol 3,5-bisphosphate (1-16:0, 2-16:1) [vacuolar membrane] <-> 1-phosphatidyl-1D-myo-inositol 3,5-bisphosphate (1-16:0, 2-16:1) [cytoplasm]

1673. 1-phosphatidyl-1D-myo-inositol 3,5-bisphosphate (1-16:1, 2-16:1) transport, vacuolar membrane-cytoplasm (r_3655)
   1-phosphatidyl-1D-myo-inositol 3,5-bisphosphate (1-16:1, 2-16:1) [vacuolar membrane] <-> 1-phosphatidyl-1D-myo-inositol 3,5-bisphosphate (1-16:1, 2-16:1) [cytoplasm]

1674. 1-phosphatidyl-1D-myo-inositol 3,5-bisphosphate (1-18:0, 2-16:1) transport, vacuolar membrane-cytoplasm (r_3656)
   1-phosphatidyl-1D-myo-inositol 3,5-bisphosphate (1-18:0, 2-16:1) [vacuolar membrane] <-> 1-phosphatidyl-1D-myo-inositol 3,5-bisphosphate (1-18:0, 2-16:1) [cytoplasm]

1675. 1-phosphatidyl-1D-myo-inositol 3,5-bisphosphate (1-18:1, 2-16:1) transport, vacuolar membrane-cytoplasm (r_3657)
   1-phosphatidyl-1D-myo-inositol 3,5-bisphosphate (1-18:1, 2-16:1) [vacuolar membrane] <-> 1-phosphatidyl-1D-myo-inositol 3,5-bisphosphate (1-18:1, 2-16:1) [cytoplasm]

1676. 1-phosphatidyl-1D-myo-inositol 3,5-bisphosphate (1-16:0, 2-18:1) transport, vacuolar membrane-cytoplasm (r_3658)
   1-phosphatidyl-1D-myo-inositol 3,5-bisphosphate (1-16:0, 2-18:1) [vacuolar membrane] <-> 1-phosphatidyl-1D-myo-inositol 3,5-bisphosphate (1-16:0, 2-18:1) [cytoplasm]

1677. 1-phosphatidyl-1D-myo-inositol 3,5-bisphosphate (1-16:1, 2-18:1) transport, vacuolar membrane-cytoplasm (r_3659)
   1-phosphatidyl-1D-myo-inositol 3,5-bisphosphate (1-16:1, 2-18:1) [vacuolar membrane] <-> 1-phosphatidyl-1D-myo-inositol 3,5-bisphosphate (1-16:1, 2-18:1) [cytoplasm]

1678. 1-phosphatidyl-1D-myo-inositol 3,5-bisphosphate (1-18:0, 2-18:1) transport, vacuolar membrane-cytoplasm (r_3660)
   1-phosphatidyl-1D-myo-inositol 3,5-bisphosphate (1-18:0, 2-18:1) [vacuolar membrane] <-> 1-phosphatidyl-1D-myo-inositol 3,5-bisphosphate (1-18:0, 2-18:1) [cytoplasm]

1679. 1-phosphatidyl-1D-myo-inositol 3,5-bisphosphate (1-18:1, 2-18:1) transport, vacuolar membrane-cytoplasm (r_3661)
   1-phosphatidyl-1D-myo-inositol 3,5-bisphosphate (1-18:1, 2-18:1) [vacuolar membrane] <-> 1-phosphatidyl-1D-myo-inositol 3,5-bisphosphate (1-18:1, 2-18:1) [cytoplasm]

1680. H2O transport, cytoplasm-Golgi membrane (r_3662)
   H2O [cytoplasm] <-> H2O [Golgi membrane]
   MetaNetX MNXR98641

1681. phosphate transport, cytoplasm-Golgi membrane (r_3663)
   phosphate [cytoplasm] <-> phosphate [Golgi membrane]
   MetaNetX MNXR102871

1682. H+ transport, cytoplasm-Golgi membrane (r_3664)
   H+ [cytoplasm] <-> H+ [Golgi membrane]
   MetaNetX MNXR100765

1683. carbon dioxide transport, cytoplasm-Golgi membrane (r_3665)
   CO2 [cytoplasm] <-> CO2 [Golgi membrane]
   MetaNetX MNXR96810

1684. ATP transport, cytoplasm-Golgi membrane (r_3666)
   ATP [cytoplasm] <-> ATP [Golgi membrane]
   MetaNetX MNXR96140

1685. ADP transport, cytoplasm-Golgi membrane (r_3667)
   ADP [cytoplasm] <-> ADP [Golgi membrane]
   MetaNetX MNXR95484

1686. H2O transport, cytoplasm-mitochondrial membrane (r_3668)
   H2O [cytoplasm] <-> H2O [mitochondrial membrane]
   MetaNetX MNXR98641

1687. carbon dioxide transport, cytoplasm-mitochondrial membrane (r_3669)
   CO2 [cytoplasm] <-> CO2 [mitochondrial membrane]
   MetaNetX MNXR96810

1688. palmitoleoyl-CoA transport, cytoplasm-mitochondrial membrane (r_3670)
   palmitoleoyl-CoA(4-) [cytoplasm] <-> palmitoleoyl-CoA(4-) [mitochondrial membrane]

1689. lysoPC acyltransferase (1-16:0, 2-16:1), mitochondrial membrane (r_2812)
   1-acylglycerophosphocholine (16:0) + palmitoleoyl-CoA(4-) -> phosphatidylcholine (1-16:0, 2-16:1) + CoA  (mitochondrial membrane)

1690. phosphatidylcholine (1-16:0, 2-16:1) transport, ER membrane-mitochondrial membrane (r_3781)
   phosphatidylcholine (1-16:0, 2-16:1) [endoplasmic reticulum membrane] <-> phosphatidylcholine (1-16:0, 2-16:1) [mitochondrial membrane]

1691. lysoPC acyltransferase (1-16:1, 2-16:1), mitochondrial membrane (r_2814)
   1-acylglycerophosphocholine (16:1) + palmitoleoyl-CoA(4-) -> phosphatidylcholine (1-16:1, 2-16:1) + CoA  (mitochondrial membrane)

1692. phosphatidylcholine (1-16:1, 2-16:1) transport, ER membrane-mitochondrial membrane (r_3782)
   phosphatidylcholine (1-16:1, 2-16:1) [endoplasmic reticulum membrane] <-> phosphatidylcholine (1-16:1, 2-16:1) [mitochondrial membrane]

1693. lysoPC acyltransferase (1-18:0, 2-16:1), mitochondrial membrane (r_2816)
   1-acylglycerophosphocholine (18:0) + palmitoleoyl-CoA(4-) -> phosphatidylcholine (1-18:0, 2-16:1) + CoA  (mitochondrial membrane)

1694. phosphatidylcholine (1-18:0, 2-16:1) transport, ER membrane-mitochondrial membrane (r_3783)
   phosphatidylcholine (1-18:0, 2-16:1) [endoplasmic reticulum membrane] <-> phosphatidylcholine (1-18:0, 2-16:1) [mitochondrial membrane]

1695. lysoPC acyltransferase (1-18:1, 2-16:1), mitochondrial membrane (r_2818)
   1-acylglycerophosphocholine (18:1) + palmitoleoyl-CoA(4-) -> phosphatidylcholine (1-18:1, 2-16:1) + CoA  (mitochondrial membrane)

1696. phosphatidylcholine (1-18:1, 2-16:1) transport, ER membrane-mitochondrial membrane (r_3784)
   phosphatidylcholine (1-18:1, 2-16:1) [endoplasmic reticulum membrane] <-> phosphatidylcholine (1-18:1, 2-16:1) [mitochondrial membrane]

1697. oleoyl-CoA transport, cytoplasm-mitochondrial membrane (r_3671)
   oleoyl-CoA [cytoplasm] <-> oleoyl-CoA [mitochondrial membrane]
   MetaNetX MNXR128426

1698. lysoPC acyltransferase (1-16:0, 2-18:1), mitochondrial membrane (r_2813)
   1-acylglycerophosphocholine (16:0) + oleoyl-CoA -> phosphatidylcholine (1-16:0, 2-18:1) + CoA  (mitochondrial membrane)

1699. phosphatidylcholine (1-16:0, 2-18:1) transport, ER membrane-mitochondrial membrane (r_3785)
   phosphatidylcholine (1-16:0, 2-18:1) [endoplasmic reticulum membrane] <-> phosphatidylcholine (1-16:0, 2-18:1) [mitochondrial membrane]